# Protein modification > lipidation > glycophosphatidylinositol (GPI) anchor addition > GPI pre-assembly

Organism: Actinidia chinensis
Source: MapMan bin assignment (PLAZA 5.0)

Protein modification > lipidation > glycophosphatidylinositol (GPI) anchor addition > GPI pre-assembly > GPI N-acetylglucosamine transferase complex (9):
Actinidia22895 Actinidia15750 Actinidia03889 Actinidia17356 Actinidia39186 Actinidia37745 Actinidia09292 Actinidia03999 Actinidia06926

Protein modification > lipidation > glycophosphatidylinositol (GPI) anchor addition > GPI pre-assembly > mannosyltransferase-I complex (5):
- Actinidia00342
- Actinidia02429
- Actinidia09175
- Actinidia09177
- Actinidia25987

Protein modification > lipidation > glycophosphatidylinositol (GPI) anchor addition > GPI pre-assembly > mannosyltransferase-II (PIG-V) (1):
Actinidia06853

Protein modification > lipidation > glycophosphatidylinositol (GPI) anchor addition > GPI pre-assembly > mannosyltransferase-III (PIG-B) (2):
- Actinidia20955
- Actinidia02641

Protein modification > lipidation > glycophosphatidylinositol (GPI) anchor addition > GPI pre-assembly > phosphoethanolamine transferase-I (PIG-N) (1):
Actinidia36063

Protein modification > lipidation > glycophosphatidylinositol (GPI) anchor addition > GPI pre-assembly > phosphoethanolamine transferase-II (PIG-F) (2):
- Actinidia25464
- Actinidia18259

Protein modification > lipidation > glycophosphatidylinositol (GPI) anchor addition > GPI pre-assembly > phosphodiesterase (PIG-O) (4):
Actinidia28193 Actinidia21669 Actinidia37297 Actinidia21906

Identifier: 18.3.4.1
Parent bin: Protein modification > lipidation > glycophosphatidylinositol (GPI) anchor addition
Child terms with annotated genes: Protein modification > lipidation > glycophosphatidylinositol (GPI) anchor addition > GPI pre-assembly > GPI N-acetylglucosamine transferase complex (9); Protein modification > lipidation > glycophosphatidylinositol (GPI) anchor addition > GPI pre-assembly > mannosyltransferase-I complex (5); Protein modification > lipidation > glycophosphatidylinositol (GPI) anchor addition > GPI pre-assembly > mannosyltransferase-II (PIG-V) (1); Protein modification > lipidation > glycophosphatidylinositol (GPI) anchor addition > GPI pre-assembly > mannosyltransferase-III (PIG-B) (2); Protein modification > lipidation > glycophosphatidylinositol (GPI) anchor addition > GPI pre-assembly > phosphoethanolamine transferase-I (PIG-N) (1); Protein modification > lipidation > glycophosphatidylinositol (GPI) anchor addition > GPI pre-assembly > phosphoethanolamine transferase-II (PIG-F) (2); Protein modification > lipidation > glycophosphatidylinositol (GPI) anchor addition > GPI pre-assembly > phosphodiesterase (PIG-O) (4)
